Betaine biosynthesis via choline pathway in Camarhynchus parvulus

Class: Amine and polyamine biosynthesis. Proteins placed by automatic annotation (unreviewed entries).

Sub-pathway: betaine aldehyde from choline (cytochrome c reductase route)
Step 1 of 1: choline dehydrogenase (EC 1.1.99.1). Genes: CHDH (A0A8C3NBB0)
  choline + A = betaine aldehyde + AH2 [RHEA:17433]
